A KEGG organism pathway
Organism: Pyrobaculum sp. WP30 (Prokaryotes > Archaea > Thermoproteota > Pyrobaculum)
Projected from a reference pathway through KEGG orthologs, so not all of it need apply to this organism.

## Reaction sequence 1
Step 1: D-Fructose 6-phosphate <=> D-arabino-Hex-3-ulose 6-phosphate. D-arabino-Hex-3-ulose 6-phosphate <=> D-Fructose 6-phosphate (R05339, EC 5.3.1.27). Catalysed by 6-phospho-3-hexuloisomerase: PYWP30_00629.
Step 2: D-arabino-Hex-3-ulose 6-phosphate <=> D-Ribulose 5-phosphate. D-Ribulose 5-phosphate + Formaldehyde <=> D-arabino-Hex-3-ulose 6-phosphate (R05338, EC 4.1.2.43). Catalysed by 3-hexulose-6-phosphate synthase: PYWP30_00751.
Step 3: D-Ribulose 5-phosphate <=> D-Ribose 5-phosphate. D-Ribose 5-phosphate <=> D-Ribulose 5-phosphate (R01056, EC 5.3.1.6). Catalysed by ribose 5-phosphate isomerase A: PYWP30_00195.

## Reaction sequence 2 (genes listed for only part of it)
Step 1: D-Fructose 6-phosphate + D-Glyceraldehyde 3-phosphate <=> D-Erythrose 4-phosphate + D-Xylulose 5-phosphate (R01067, EC 2.2.1.1). Catalysed by transketolase: PYWP30_00866.
Step 2: D-Erythrose 4-phosphate + D-Fructose 6-phosphate <=> Sedoheptulose 7-phosphate + D-Glyceraldehyde 3-phosphate. Reaction R08575. No gene is listed for this step.
Step 3: Sedoheptulose 7-phosphate + D-Glyceraldehyde 3-phosphate <=> D-Ribose 5-phosphate + D-Xylulose 5-phosphate (R01641, EC 2.2.1.1). Catalysed by transketolase: PYWP30_00866.
Step 4: D-Xylulose 5-phosphate <=> D-Ribulose 5-phosphate. Reaction R01529. No gene is listed for this step.
Step 5: D-Ribulose 5-phosphate <=> D-Ribose 5-phosphate. Reaction R01056 (PYWP30_00195), as in step 3 of reaction sequence 1.

## Further reactions
D-Fructose 6-phosphate <=> alpha-D-Glucose 6-phosphate. alpha-D-Glucose 6-phosphate <=> D-Fructose 6-phosphate (R13199, EC 5.3.1.9). Catalysed by glucose/mannose-6-phosphate isomerase: PYWP30_00708.
alpha-D-Glucose 6-phosphate <=> beta-D-Glucose 6-phosphate (R02739, EC 5.3.1.9). Catalysed by glucose/mannose-6-phosphate isomerase: PYWP30_00708.
D-Fructose 1,6-bisphosphate <=> D-Glyceraldehyde 3-phosphate. D-Fructose 1,6-bisphosphate <=> Glycerone phosphate + D-Glyceraldehyde 3-phosphate (R01068, EC 4.1.2.13). Catalysed by fructose 1,6-bisphosphate aldolase/phosphatase: PYWP30_00144.
D-Ribose 5-phosphate <=> 5-Phospho-alpha-D-ribose 1-diphosphate. ATP + D-Ribose 5-phosphate <=> AMP + 5-Phospho-alpha-D-ribose 1-diphosphate (R01049, EC 2.7.6.1). Catalysed by ribose-phosphate pyrophosphokinase: PYWP30_01866.
D-Glyceraldehyde => D-Glycerate. D-Glyceraldehyde + H2O + Oxidized ferredoxin <=> D-Glycerate + H+ + Reduced ferredoxin (R08571, EC 1.2.7.5). Catalysed by aldehyde:ferredoxin oxidoreductase: PYWP30_01390, PYWP30_02175.
D-Fructose 1,6-bisphosphate => D-Fructose 6-phosphate. D-Fructose 1,6-bisphosphate + H2O <=> D-Fructose 6-phosphate + Orthophosphate (R00762, EC 3.1.3.11). Catalysed by fructose 1,6-bisphosphate aldolase/phosphatase: PYWP30_00144.
alpha-D-Glucose 6-phosphate <=> beta-D-Fructose 6-phosphate (R02740, EC 5.3.1.9). Catalysed by glucose/mannose-6-phosphate isomerase: PYWP30_00708.
D-Glycerate => 2-Phospho-D-glycerate. D-Glycerate + ATP <=> 2-Phospho-D-glycerate + ADP (R08572, EC 2.7.1.165). Catalysed by glycerate 2-kinase: PYWP30_00475.
2-Deoxy-D-ribose 5-phosphate <=> D-Glyceraldehyde 3-phosphate. 2-Deoxy-D-ribose 5-phosphate <=> D-Glyceraldehyde 3-phosphate + Acetaldehyde (R01066, EC 4.1.2.4). Catalysed by deoxyribose-phosphate aldolase: PYWP30_00333.
alpha-D-Ribose 1-phosphate => D-Ribose 1,5-bisphosphate. alpha-D-Ribose 1-phosphate + ATP <=> D-Ribose 1,5-bisphosphate + ADP (R13089, EC 2.7.1.239). Catalysed by alpha-D-ribose-1-phosphate 5-kinase (ATP): PYWP30_00078.

## Other genes on the map
PYWP30_00865: transketolase subunit

Name of this pathway: Pentose phosphate pathway - Pyrobaculum sp. WP30
KEGG pathway pyw00030
Class: Metabolism > Carbohydrate metabolism

The pentose phosphate pathway is a process of glucose turnover that produces NADPH as reducing equivalents and pentoses as essential parts of nucleotides. There are two different phases in the pathway. One is irreversible oxidative phase in which glucose-6P is converted to ribulose-5P by oxidative decarboxylation, and NADPH is generated. The other is reversible non-oxidative phase in which phosphorylated sugars are interconverted to generate xylulose-5P, ribulose-5P, and ribose-5P. Phosphoribosyl pyrophosphate (PRPP) formed from ribose-5P is an activated compound used in the biosynthesis of histidine and purine/pyrimidine nucleotides. This pathway map also shows the Entner-Doudoroff pathway where 6-P-gluconate is dehydrated and then cleaved into pyruvate and glyceraldehyde-3P.

## Modules complete in this genome
PRPP biosynthesis, ribose-5P => PRPP (M00005)
Pentose phosphate pathway, archaea, fructose-6P => ribose-5P (M00580)
